Pathway: Ascorbate and aldarate metabolism - Fusobacterium hwasookii
KEGG pathway fhw00053
Organism: Fusobacterium hwasookii (Prokaryotes > Bacteria > Fusobacteriota > Fusobacterium)
Derived from the reference map by orthology, which does not show that the pathway is active here.
Class: Metabolism > Carbohydrate metabolism

## Reactions
  D-Glucuronolactone <=> D-Glucarate. D-Glucuronolactone + NAD+ + 2 H2O <=> D-Glucarate + NADH + H+ (R02957, EC 1.2.1.3). Catalysed by aldehyde dehydrogenase (NAD+): RN87_05310.
  D-Glucarate <=> 5-Dehydro-4-deoxy-D-glucarate. D-Glucarate <=> 5-Dehydro-4-deoxy-D-glucarate + H2O (R02752, EC 4.2.1.40). Catalysed by glucarate dehydratase: gudD (RN87_10285).
  2,5-Dioxopentanoate <=> 2-Oxoglutarate. 2,5-Dioxopentanoate + NADP+ + H2O <=> 2-Oxoglutarate + NADPH + H+ (R00264, EC 1.2.1.3). Catalysed by aldehyde dehydrogenase (NAD+): RN87_05310.
  D-Glucarate <=> 2-Dehydro-3-deoxy-D-glucarate. D-Glucarate <=> 2-Dehydro-3-deoxy-D-glucarate + H2O (R08056, EC 4.2.1.40). Catalysed by glucarate dehydratase: gudD.
  D-Galactarate <=> 5-Dehydro-4-deoxy-D-glucarate. D-Galactarate <=> 5-Dehydro-4-deoxy-D-glucarate + H2O (R05608, EC 4.2.1.42). Catalysed by galactarate dehydratase: garD (RN87_10305).
